MapMan bin: Enzyme classification > EC_6 ligases > EC_6.3 ligase forming carbon-nitrogen bond
Species: Oryza brachyantha
Database: MapMan bin assignment (PLAZA 5.0)
Identifier: 50.6.3
Parent bin: Enzyme classification > EC_6 ligases

Genes assigned to this bin (1):
- LOC102714002 (glutamine synthetase cytosolic isozyme 1-3)
